Aminobenzoate degradation - Qipengyuania citrea
KEGG pathway qci00627
Organism: Qipengyuania citrea (Prokaryotes > Bacteria > Alphaproteobacteria > Qipengyuania)
Genes are placed on KEGG's reference pathway by orthology. The organism may not use every step.
Class: Metabolism > Xenobiotics biodegradation and metabolism

[Reactions]
* Crotonoyl-CoA => (S)-3-Hydroxybutanoyl-CoA. (S)-3-Hydroxybutanoyl-CoA <=> Crotonoyl-CoA + H2O (R03026, EC 4.2.1.17). Catalysed by enoyl-CoA hydratase: NCF85_01085.
* Thiobenzamide => Thiobenzamide S-oxide. Thiobenzamide + Oxygen + NADPH + H+ <=> Thiobenzamide S-oxide + NADP+ + H2O (R07836, EC 1.14.13.-). Catalysed by monooxygenase: NCF85_01330.
* Thiobenzamide S-oxide => Thiobenzamide S,S-dioxide. Thiobenzamide S-oxide + NADPH + H+ + Oxygen <=> Thiobenzamide S,S-dioxide + NADP+ + H2O (R07837, EC 1.14.13.-). Catalysed by monooxygenase: NCF85_01330.
* Benzamide => Benzoate. Benzamide + H2O <=> Benzoate + Ammonia (R05590, EC 3.5.1.4). Catalysed by amidase: NCF85_01795, NCF85_04130.
